Pyridoxine 5'-phosphate biosynthesis in Bisgaardia hudsonensis

Class: Cofactor biosynthesis. Proteins placed by automatic annotation (unreviewed entries).

Sub-pathway: pyridoxine 5'-phosphate from D-erythrose 4-phosphate
Step 3 of 5: phosphoserine transaminase (EC 2.6.1.52). Genes: serC (EV697_101290, A0A4R2N2U4)
  O-phospho-L-serine + 2-oxoglutarate = 3-phosphooxypyruvate + L-glutamate [RHEA:14329]
  4-(phosphooxy)-L-threonine + 2-oxoglutarate = (R)-3-hydroxy-2-oxo-4-phosphooxybutanoate + L-glutamate [RHEA:16573]
